Organism: Coffea canephora

Inferred computationally, by protein orthology, from the curated rice pathway; names of forms and residue numbers follow that pathway's proteins.

Steps in order:

1. Adenosylmethionine decarboxylase
Inputs: AdoMet
Outputs: CO2 + dc-AdoMet
Takes place in: cytosol
Enzyme or catalyst: GSCOC_T00041277001, adenosylmethionine decarboxylase activity (EC 4.1.1.50)
Where:
  AdoMet = S-adenosyl-L-methionine zwitterion
  dc-AdoMet = S-adenosylmethioninaminium
Next: step 2
Leads on, in another pathway, to: Spermidine synthase

2. Spermine synthase
Inputs: dc-AdoMet + SPM
Outputs: 5'-methylthioadenosine + SPN
Takes place in: cytosol
Enzyme or catalyst: GSCOC_T00020004001, spermine synthase activity (EC 2.5.1.22)
Where:
  SPM = spermidine(3+)
  5'-methylthioadenosine = 5'-S-methyl-5'-thioadenosine
  SPN = spermine(4+)

Participating genes (2): GSCOC_T00020004001, GSCOC_T00041277001

Name of the pathway: Spermine biosynthesis
Plant Reactome R-CCN-1119317; GO: spermine biosynthetic process (GO:0006597)

Part of: Amine and polyamine biosynthesis